Bile acid biosynthesis in Ploceus nigricollis

Class: Lipid metabolism. Proteins placed by automatic annotation (unreviewed entries).

Other members. Genes: Cyp7a1 (PLONIG_R00292, A0A7L0Y4P7)
